One subsystem of AGORA2 Actinomyces polynesiensis DSM 27066, a genome-scale metabolic model of Actinomyces polynesiensis DSM 27066, version 2.01: 10 reactions and 8 genes.

- 5-Deoxy glucuronic acid <-> 2-deoxy-5-keto-D-gluconic acid in the cytosol. 5-deoxy-glucuronate isomerase (EC 5.3.1.-) (EC 5.3.1.30), encoded by TA90_RS04175. MetaNetX MNXR18179.
- ATP + 2-deoxy-5-keto-D-gluconic acid -> ADP + 6-phosphonato-5-dehydro-2-deoxy-D-gluconate(3-) + H+ in the cytosol. 2-Deoxy-5-Keto-D-gluconate kinase (EC 2.7.1.92), encoded by TA90_RS04165. MetaNetX MNXR8291.
- 6-phosphonato-5-dehydro-2-deoxy-D-gluconate(3-) -> Dihydroxyacetone phosphate + 3-oxopropanoate in the cytosol. 2-Deoxy-5-keto-D-gluconate 6-phosphate aldolase (EC 4.1.2.29), encoded by TA90_RS04170. MetaNetX MNXR7164.
- 1D-myo-inositol 1-phosphate(2-) <-> D-Glucose 6-phosphate in the cytosol. Myo-inositol-1-phosphate isomerase (EC 5.5.1.4), encoded by TA90_RS03005. MetaNetX MNXR69445.
- H2O + 1D-myo-inositol 1-phosphate(2-) -> myo-inositol + phosphate in the cytosol. Myo-Inositol 1-Phosphatase (EC 3.1.3.25), encoded by TA90_RS10940. Rhea 27673; KEGG R01185; MetaNetX MNXR101570.
- myo-inositol + NAD+ -> 2-Inosose + H+ + NADH in the cytosol. inositol 2 dehydrogenase (EC 1.1.1.18), encoded by TA90_RS04140 or TA90_RS04140. MetaNetX MNXR3109.
- 2-Inosose -> D-2,3-Diketo 4-deoxy-epi-inositol + H2O in the cytosol. 2-Inosose dehydratase (EC 4.2.1.44), encoded by TA90_RS04190 or TA90_RS03565. MetaNetX MNXR73960.
- D-2,3-Diketo 4-deoxy-epi-inositol + H2O -> 2-deoxy-5-keto-D-gluconic acid + H+ in the cytosol. D-2,3-Diketo 4-deoxy-epi-inositol dehydratase (EC 3.7.1), no gene assigned. MetaNetX MNXR87216.
- H2O + 1D-myo-inositol 3-phosphate(2-) -> myo-inositol + phosphate in the cytosol. Myo-Inositol 3-Phosphatase (EC 3.1.3.25), encoded by TA90_RS10940. Rhea 30742; KEGG R01187; MetaNetX MNXR101574.
- H2O + 1D-myo-inositol 4-phosphate(2-) -> myo-inositol + phosphate in the cytosol. Myo-Inositol 4-Phosphatase (EC 3.1.3.25), encoded by TA90_RS10940. Rhea 30738; KEGG R01186; MetaNetX MNXR101579.

Subsystem: Inositol phosphate metabolism